Pathway: Glycerophospholipid metabolism - Chlorocebus sabaeus (green monkey)
KEGG pathway csab00564
Organism: Chlorocebus sabaeus (green monkey) (Eukaryotes > Animals > Mammals > Primates)
Projected from a reference pathway through KEGG orthologs, so not all of it need apply to this organism.
Class: Metabolism > Lipid metabolism

[Phosphatidylcholine (PC) biosynthesis, choline => PC (module M00090, complete in this genome)]
1. Choline => Choline phosphate. ATP + Choline <=> ADP + Choline phosphate (R01021, EC 2.7.1.32). Catalysed by choline/ethanolamine kinase: CHKA (103215653), CHKB (103223573).
2. Choline phosphate => CDP-choline. CTP + Choline phosphate <=> Diphosphate + CDP-choline (R01890, EC 2.7.7.15). Catalysed by choline-phosphate cytidylyltransferase: PCYT1B (103231729), 103242006, PCYT1A (103242007).
3. CDP-choline => Phosphatidylcholine. CDP-choline + 1,2-Diacyl-sn-glycerol <=> CMP + Phosphatidylcholine (R01321, EC 2.7.8.2). Catalysed by diacylglycerol cholinephosphotransferase: CHPT1 (103238948); choline/ethanolamine phosphotransferase: CEPT1 (103224236).

[Phosphatidylcholine (PC) biosynthesis, PE => PC (module M00091, complete in this genome)]
1. Phosphatidylethanolamine => Phosphatidyl-N-methylethanolamine. S-Adenosyl-L-methionine + Phosphatidylethanolamine <=> S-Adenosyl-L-homocysteine + Phosphatidyl-N-methylethanolamine (R02056, EC 2.1.1.17). Catalysed by phosphatidylethanolamine/phosphatidyl-N-methylethanolamine N-methyltransferase: PEMT (103242475).
2. Phosphatidyl-N-methylethanolamine => Phosphatidyl-N-dimethylethanolamine. S-Adenosyl-L-methionine + Phosphatidyl-N-methylethanolamine <=> S-Adenosyl-L-homocysteine + Phosphatidyl-N-dimethylethanolamine (R03424, EC 2.1.1.71). Catalysed by phosphatidylethanolamine/phosphatidyl-N-methylethanolamine N-methyltransferase: PEMT.
3. Phosphatidyl-N-dimethylethanolamine => Phosphatidylcholine. S-Adenosyl-L-methionine + Phosphatidyl-N-dimethylethanolamine <=> S-Adenosyl-L-homocysteine + Phosphatidylcholine (R01320, EC 2.1.1.71). Catalysed by phosphatidylethanolamine/phosphatidyl-N-methylethanolamine N-methyltransferase: PEMT.

[Phosphatidylethanolamine (PE) biosynthesis, ethanolamine => PE (module M00092, complete in this genome)]
1. Ethanolamine => Ethanolamine phosphate. ATP + Ethanolamine <=> ADP + Ethanolamine phosphate (R01468, EC 2.7.1.82). Catalysed by ethanolamine kinase: ETNK2 (103230259), ETNK1 (103218746); choline/ethanolamine kinase: CHKA, CHKB.
2. Ethanolamine phosphate => CDP-ethanolamine. CTP + Ethanolamine phosphate <=> Diphosphate + CDP-ethanolamine (R02038, EC 2.7.7.14). Catalysed by ethanolamine-phosphate cytidylyltransferase: PCYT2 (103243739).
3. CDP-ethanolamine => Phosphatidylethanolamine. CDP-ethanolamine + 1,2-Diacyl-sn-glycerol <=> CMP + Phosphatidylethanolamine (R02057, EC 2.7.8.1). Catalysed by ethanolaminephosphotransferase: SELENOI (103220638); choline/ethanolamine phosphotransferase: CEPT1.

[Phosphatidylethanolamine (PE) biosynthesis, PA => PS => PE (module M00093, partly present)]
1. Phosphatidate => CDP-diacylglycerol. CTP + Phosphatidate <=> Diphosphate + CDP-diacylglycerol (R01799, EC 2.7.7.41). Catalysed by phosphatidate cytidylyltransferase: CDS1 (103235910), CDS2 (103246907).
2. CDP-diacylglycerol => Phosphatidylserine. Reaction R01800. No gene is listed for this step.
3. Phosphatidylserine => Phosphatidylethanolamine. Phosphatidylserine <=> Phosphatidylethanolamine + CO2 (R02055, EC 4.1.1.65). Catalysed by phosphatidylserine decarboxylase: PISD (103223189).

[Further reactions]
  Choline => Acetylcholine. Acetyl-CoA + Choline <=> CoA + Acetylcholine (R01023, EC 2.3.1.6). Catalysed by choline O-acetyltransferase: CHAT (103215827).
  Acetylcholine => Choline. Acetylcholine + H2O <=> Choline + Acetate (R01026, EC 3.1.1.7). Catalysed by acetylcholinesterase: ACHE (103246711).
  Choline phosphate => Choline. Choline phosphate + H2O <=> Choline + Orthophosphate (R06871, EC 3.1.3.75). Catalysed by phosphoethanolamine/phosphocholine phosphatase: PHOSPHO1 (103243637).
  Phosphatidylcholine => Phosphatidate. Phosphatidylcholine + H2O <=> Phosphatidate + Choline (R01310, EC 3.1.4.4). Catalysed by phospholipase D1/2: PLD1 (103221251), PLD2 (103242204); phospholipase D3/4: PLD3 (103234700), family, PLD4 (103229788).
  Phosphatidate => 1,2-Diacyl-sn-glycerol. Phosphatidate + H2O <=> 1,2-Diacyl-sn-glycerol + Orthophosphate (R02239, EC 3.1.3.4). Catalysed by phospholipid phosphatase: PLPP2 (103233553), PLPP3 (103224742), PLPP1 (103221500); phosphatidate phosphatase LPIN: LPIN2 (103222696), LPIN1 (103220794), LPIN3 (103245943); diacylglycerol diphosphate phosphatase / phosphatidate phosphatase: PLPP5 (103215643), PLPP4 (103216618).
  1,2-Diacyl-sn-glycerol => Phosphatidate. ATP + 1,2-Diacyl-sn-glycerol <=> ADP + Phosphatidate (R02240, EC 2.7.1.107). Catalysed by diacylglycerol kinase (ATP): DGKZ (103236508), DGKK (103231981), DGKI (103226971), DGKQ (103246504), DGKB (103226455), DGKG (103221097), DGKE (103242880), DGKH (103214339), DGKD (103218106), DGKA (103238497).
  Phosphatidylcholine => 1-Acyl-sn-glycero-3-phosphocholine. Phosphatidylcholine + H2O <=> 1-Acyl-sn-glycero-3-phosphocholine + Fatty acid (R01315, EC 3.1.1.4). Catalysed by secretory phospholipase A2: PLA2G2C (103225460), PLA2G2F (103225462), PLA2G2D (103225463), PLA2G5 (103225465), PLA2G2A (103225466), PLA2G3 (103223182), PLA2G12B (103216014), PLA2G12A (103236105), PLA2G2E (103225968), 103228738, PLA2G1B (103239247); phospholipase B1, membrane-associated: PLB1 (103220573); cytosolic phospholipase A2: PLA2G4B (103246100), PLA2G4A (103230418), PLA2G4F (103245774), PLA2G4D (103245776), PLA2G4E (103245777), PLA2G4C (103235528); calcium-independent phospholipase A2: PLA2G6 (103223308); HRAS-like suppressor 3: PLAAT3 (103233696), PLAAT2 (103233700).
  1-Acyl-sn-glycero-3-phosphocholine => Phosphatidylcholine. Acyl-CoA + 1-Acyl-sn-glycero-3-phosphocholine <=> CoA + Phosphatidylcholine (R01318, EC 2.3.1.23). Catalysed by lysophosphatidylcholine acyltransferase / lyso-PAF acetyltransferase: 103225898, LPCAT2 (103233009), LPCAT1 (103214933); lysophospholipid acyltransferase: LPCAT4 (103245902); lysophospholipid acyltransferase 5: LPCAT3 (103218496).
  Phosphatidylcholine => 2-Acyl-sn-glycero-3-phosphocholine. Phosphatidylcholine + H2O <=> 2-Acyl-sn-glycero-3-phosphocholine + Fatty acid (R01316, EC 3.1.1.32). Catalysed by HRAS-like suppressor 3: PLAAT3, PLAAT2.
  Phosphatidylcholine => 1-Acyl-sn-glycero-3-phosphocholine. Phosphatidylcholine + Sterol <=> 1-Acyl-sn-glycero-3-phosphocholine + Steryl ester (R02114, EC 2.3.1.43). Catalysed by lecithin-cholesterol acyltransferase: LCAT (103233251).
  1-Acyl-sn-glycero-3-phosphocholine => sn-Glycero-3-phosphocholine. 1-Acyl-sn-glycero-3-phosphocholine + H2O <=> sn-Glycero-3-phosphocholine + Fatty acid (R02746, EC 3.1.1.5). Catalysed by lysophospholipase I: LYPLA1 (103236804); lysophospholipase III: PLA2G15 (103233241); phospholipase B1, membrane-associated: PLB1; lysophospholipid hydrolase: PNPLA6 (103233801), PNPLA7 (103239920).
  sn-Glycero-3-phosphocholine => sn-Glycerol 3-phosphate + Choline. sn-Glycero-3-phosphocholine + H2O <=> Choline + sn-Glycerol 3-phosphate (R01030, EC 3.1.4.2). Catalysed by glycerophosphocholine phosphodiesterase GPCPD1: GPCPD1 (103246868).
  sn-Glycerol 3-phosphate <=> Glycerone phosphate. sn-Glycerol 3-phosphate + NAD+ <=> Glycerone phosphate + NADH + H+ (R00842, EC 1.1.1.8). Catalysed by glycerol-3-phosphate dehydrogenase (NAD+): GPD1L (103241822), GPD1 (103238296).
  Glycerone phosphate => Acylglycerone phosphate. Acyl-CoA + Glycerone phosphate <=> CoA + Acylglycerone phosphate (R01013, EC 2.3.1.42). Catalysed by glyceronephosphate O-acyltransferase: GNPAT (103230751).
  1-Acyl-sn-glycerol 3-phosphate => Phosphatidate. Phosphatidate + CoA <=> 1-Acyl-sn-glycerol 3-phosphate + Acyl-CoA (R02241, EC 2.3.1.51). Catalysed by lysophosphatidate acyltransferase: AGPAT1 (103221714), AGPAT2 (103239619); lysocardiolipin and lysophospholipid acyltransferase: LCLAT1 (103220551); lysophospholipid acyltransferase 1/2: MBOAT2 (103220853), MBOAT1 (103222085); lysophosphatidic acid acyltransferase / lysophosphatidylinositol acyltransferase: AGPAT3 (103219663), AGPAT4 (103240841); lysophosphatidiate acyltransferase: AGPAT5 (103215290).
  sn-Glycerol 3-phosphate <=> Glycerone phosphate. sn-Glycerol 3-phosphate + FAD <=> Glycerone phosphate + FADH2 (R00848, EC 1.1.5.3). Catalysed by glycerol-3-phosphate dehydrogenase: GPD2 (103217126).
  sn-Glycerol 3-phosphate => 1-Acyl-sn-glycerol 3-phosphate. sn-Glycerol 3-phosphate + Acyl-CoA <=> 1-Acyl-sn-glycerol 3-phosphate + CoA (R00851, EC 2.3.1.15). Catalysed by glycerol-3-phosphate O-acyltransferase 1/2: GPAM (103216523), GPAT2 (103241059); glycerol-3-phosphate O-acyltransferase 3/4: GPAT4 (103215676), GPAT3 (103235907).
  CDP-glycerol => sn-Glycerol 3-phosphate. CDP-glycerol + H2O <=> CMP + sn-Glycerol 3-phosphate (R00855, EC 3.6.1.16). Catalysed by manganese-dependent ADP-ribose/CDP-alcohol diphosphatase: ADPRM (103242388).
  Phosphatidylcholine => Phosphatidylserine. Phosphatidylcholine + L-Serine <=> Phosphatidylserine + Choline (R07377). Catalysed by phosphatidylserine synthase 1: PTDSS1 (103237166).
  Phosphatidylserine => 2-Acyl-sn-glycero-3-phosphoserine. Phosphatidylserine + H2O <=> 2-Acyl-sn-glycero-3-phosphoserine + Fatty acid (R04034, EC 3.1.1.111, 3.1.1.32). Catalysed by phosphatidylserine sn-1 acylhydrolase: PLA1A (103228224); HRAS-like suppressor 3: PLAAT3, PLAAT2.
  2-Acyl-sn-glycero-3-phosphocholine => sn-Glycero-3-phosphocholine. 2-Acyl-sn-glycero-3-phosphocholine + H2O <=> sn-Glycero-3-phosphocholine + Fatty acid (R02747, EC 3.1.1.5). Catalysed by lysophospholipase II: LYPLA2 (103225389); phospholipase B1, membrane-associated: PLB1; lysophospholipid hydrolase: PNPLA6, PNPLA7.
  Phosphatidylethanolamine => Phosphatidate. Phosphatidylethanolamine + H2O <=> Ethanolamine + Phosphatidate (R02051, EC 3.1.4.4). Catalysed by phospholipase D1/2: PLD1, PLD2; phospholipase D3/4: PLD3, family, PLD4.
  Ethanolamine phosphate => Acetaldehyde. Ethanolamine phosphate + H2O <=> Acetaldehyde + Ammonia + Orthophosphate (R00748, EC 4.2.3.2). Catalysed by ethanolamine-phosphate phospho-lyase: ETNPPL (103236097).
  Ethanolamine phosphate => Ethanolamine. Ethanolamine phosphate + H2O <=> Ethanolamine + Orthophosphate (R06870, EC 3.1.3.75). Catalysed by phosphoethanolamine/phosphocholine phosphatase: PHOSPHO1.
  Phosphatidylethanolamine => 1-Acyl-sn-glycero-3-phosphoethanolamine. Phosphatidylethanolamine + H2O <=> 1-Acyl-sn-glycero-3-phosphoethanolamine + Fatty acid (R02053, EC 3.1.1.4). Catalysed by secretory phospholipase A2: PLA2G2C, PLA2G2F, PLA2G2D, PLA2G5, PLA2G2A, PLA2G3, PLA2G12B, PLA2G12A, PLA2G2E, 103228738, PLA2G1B; phospholipase B1, membrane-associated: PLB1; cytosolic phospholipase A2: PLA2G4B, PLA2G4A, PLA2G4F, PLA2G4D, PLA2G4E, PLA2G4C; calcium-independent phospholipase A2: PLA2G6; HRAS-like suppressor 3: PLAAT3, PLAAT2.
  1-Acyl-sn-glycero-3-phosphoethanolamine => sn-Glycero-3-phosphoethanolamine. 1-Acyl-sn-glycero-3-phosphoethanolamine + H2O <=> Fatty acid + sn-Glycero-3-phosphoethanolamine (R03416, EC 3.1.1.5). Catalysed by lysophospholipase I: LYPLA1; phospholipase B1, membrane-associated: PLB1; lysophospholipid hydrolase: PNPLA6, PNPLA7.
  sn-Glycero-3-phosphoethanolamine => Ethanolamine + sn-Glycerol 3-phosphate. sn-Glycero-3-phosphoethanolamine + H2O <=> Ethanolamine + sn-Glycerol 3-phosphate (R01470, EC 3.1.4.2). Catalysed by glycerophosphocholine phosphodiesterase GPCPD1: GPCPD1.
  1-Acyl-sn-glycero-3-phosphoethanolamine => Phosphatidylethanolamine. Phosphatidylethanolamine + CoA <=> 1-Acyl-sn-glycero-3-phosphoethanolamine + Acyl-CoA (R04480, EC 2.3.1.23). Catalysed by lysophospholipid acyltransferase: LPCAT4; lysophospholipid acyltransferase 5: LPCAT3; lysophospholipid acyltransferase 1/2: MBOAT2, MBOAT1.
  Phosphatidylethanolamine => 2-Acyl-sn-glycero-3-phosphoethanolamine. Phosphatidylethanolamine + H2O <=> 2-Acyl-sn-glycero-3-phosphoethanolamine + Fatty acid (R02054, EC 3.1.1.32). Catalysed by HRAS-like suppressor 3: PLAAT3, PLAAT2.
  2-Acyl-sn-glycero-3-phosphoethanolamine => sn-Glycero-3-phosphoethanolamine. 2-Acyl-sn-glycero-3-phosphoethanolamine + H2O <=> Fatty acid + sn-Glycero-3-phosphoethanolamine (R03417, EC 3.1.1.5). Catalysed by lysophospholipase II: LYPLA2; phospholipase B1, membrane-associated: PLB1; lysophospholipid hydrolase: PNPLA6, PNPLA7.
  Phosphatidylethanolamine => Phosphatidylserine. Phosphatidylethanolamine + L-Serine <=> Phosphatidylserine + Ethanolamine (R07376, EC 2.7.8.29). Catalysed by phosphatidylserine synthase 2: PTDSS2 (103242751).
  CDP-diacylglycerol => Phosphatidylglycerophosphate. CDP-diacylglycerol + sn-Glycerol 3-phosphate <=> CMP + Phosphatidylglycerophosphate (R01801, EC 2.7.8.5). Catalysed by CDP-diacylglycerol---glycerol-3-phosphate 3-phosphatidyltransferase: PGS1 (103243661).
  CDP-diacylglycerol + Phosphatidylglycerol => Cardiolipin. Phosphatidylglycerol + CDP-diacylglycerol <=> Cardiolipin + CMP (R02030, EC 2.7.8.41). Catalysed by cardiolipin synthase (CMP-forming): CRLS1 (103246789).
  Monolysocardiolipin => Cardiolipin. Acyl-CoA + Monolysocardiolipin <=> CoA + Cardiolipin (R09037, EC 2.3.1.-). Catalysed by monolysocardiolipin acyltransferase: TAFAZZIN (103247435); lysocardiolipin and lysophospholipid acyltransferase: LCLAT1.
  CDP-diacylglycerol => 1-Phosphatidyl-D-myo-inositol. CDP-diacylglycerol + myo-Inositol <=> CMP + 1-Phosphatidyl-D-myo-inositol (R01802, EC 2.7.8.11). Catalysed by CDP-diacylglycerol--inositol 3-phosphatidyltransferase: CDIPT (103230727).
  1-Acylglycerophosphoinositol => 1-Phosphatidyl-D-myo-inositol. Acyl-CoA + 1-Acylglycerophosphoinositol <=> CoA + 1-Phosphatidyl-D-myo-inositol (R09034, EC 2.3.1.-). Catalysed by lysocardiolipin and lysophospholipid acyltransferase: LCLAT1; lysophospholipid acyltransferase 7: MBOAT7 (103235260), 103247501; lysophosphatidic acid acyltransferase / lysophosphatidylinositol acyltransferase: AGPAT3, AGPAT4.
  1-Acyl-sn-glycero-3-phosphoserine => Phosphatidylserine. Acyl-CoA + 1-Acyl-sn-glycero-3-phosphoserine <=> CoA + Phosphatidylserine (R09035, EC 2.3.1.-). Catalysed by lysophospholipid acyltransferase: LPCAT4; lysophospholipid acyltransferase 5: LPCAT3; lysophospholipid acyltransferase 1/2: MBOAT2, MBOAT1.
  1-Acyl-sn-glycero-3-phosphoglycerol => Phosphatidylglycerol. Acyl-CoA + 1-Acyl-sn-glycero-3-phosphoglycerol <=> CoA + Phosphatidylglycerol (R09036, EC 2.3.1.-). Catalysed by lysophosphatidylcholine acyltransferase / lyso-PAF acetyltransferase: 103225898, LPCAT2, LPCAT1; lysophospholipid acyltransferase: LPCAT4; lysocardiolipin and lysophospholipid acyltransferase: LCLAT1; lysophosphatidylglycerol acyltransferase 1: LPGAT1 (103230131).

[Modules complete in this genome]
  Phosphatidylcholine (PC) biosynthesis, choline => PC (M00090)
  Phosphatidylcholine (PC) biosynthesis, PE => PC (M00091)
  Phosphatidylethanolamine (PE) biosynthesis, ethanolamine => PE (M00092)
